# Propanoate metabolism - Anaeromyxobacter sp. Fw109-5
KEGG pathway afw00640
Organism: Anaeromyxobacter sp. Fw109-5 (Prokaryotes > Bacteria > Myxococcota > Anaeromyxobacter)
The steps and any description are KEGG's general ones. This genome's genes are matched to them by orthology.
Class: Metabolism > Carbohydrate metabolism

Propanoyl-CoA metabolism, propanoyl-CoA => succinyl-CoA (module M00741, partly present)
1) Propanoyl-CoA => (S)-Methylmalonyl-CoA. ATP + Propanoyl-CoA + HCO3- <=> ADP + Orthophosphate + (S)-Methylmalonyl-CoA (R01859, EC 6.4.1.3). Catalysed by propionyl-CoA carboxylase beta subunit: Anae109_0271.
2) (S)-Methylmalonyl-CoA <=> (R)-Methylmalonyl-CoA. (R)-Methylmalonyl-CoA <=> (S)-Methylmalonyl-CoA (R02765, EC 5.1.99.1). Catalysed by methylmalonyl-CoA/ethylmalonyl-CoA epimerase: Anae109_0349.
3) (R)-Methylmalonyl-CoA <=> Succinyl-CoA (R00833, EC 5.4.99.2). Catalysed by methylmalonyl-CoA mutase, N-terminal domain: Anae109_0281, Anae109_1988; methylmalonyl-CoA mutase, C-terminal domain: Anae109_1989.

Further reactions
- Propanoyl-CoA <=> Propenoyl-CoA. Electron-transferring flavoprotein + Propanoyl-CoA <=> Reduced electron-transferring flavoprotein + Propenoyl-CoA (R04432, EC 1.3.8.1). Catalysed by butyryl-CoA dehydrogenase: Anae109_2136.
- Propenoyl-CoA <=> 3-Hydroxypropionyl-CoA. 3-Hydroxypropionyl-CoA <=> Propenoyl-CoA + H2O (R03045, EC 4.2.1.17). Catalysed by 3-hydroxyacyl-CoA dehydrogenase / enoyl-CoA hydratase / 3-hydroxybutyryl-CoA epimerase: Anae109_4162.
- 3-Oxopropanoate => Acetyl-CoA. 3-Oxopropanoate + CoA + NAD+ <=> Acetyl-CoA + CO2 + NADH + H+ (R00705, EC 1.2.1.18, 1.2.1.27). Catalysed by malonate-semialdehyde dehydrogenase (acetylating) / methylmalonate-semialdehyde dehydrogenase: Anae109_1665.
- 3-Oxopropanoate => Acetyl-CoA. 3-Oxopropanoate + CoA + NADP+ <=> Acetyl-CoA + CO2 + NADPH + H+ (R00706, EC 1.2.1.18). Catalysed by malonate-semialdehyde dehydrogenase (acetylating) / methylmalonate-semialdehyde dehydrogenase: Anae109_1665.
- (Z)-But-2-ene-1,2,3-tricarboxylate <=> (2S,3R)-3-Hydroxybutane-1,2,3-tricarboxylate. (2S,3R)-3-Hydroxybutane-1,2,3-tricarboxylate <=> (Z)-But-2-ene-1,2,3-tricarboxylate + H2O (R04425, EC 4.2.1.99). Catalysed by aconitate hydratase 2 / 2-methylisocitrate dehydratase: Anae109_1252; aconitate hydratase A / 2-methylisocitrate dehydratase: Anae109_3793.
- (2S,3R)-3-Hydroxybutane-1,2,3-tricarboxylate <=> Succinate. (2S,3R)-3-Hydroxybutane-1,2,3-tricarboxylate <=> Pyruvate + Succinate (R00409, EC 4.1.3.30). Catalysed by isocitrate/methylisocitrate lyase: Anae109_1587.
- Propanoyl-CoA <=> Propionyladenylate. Propionyladenylate + CoA <=> AMP + Propanoyl-CoA (R00926, EC 6.2.1.1). Catalysed by acetyl-CoA synthetase: Anae109_1767, Anae109_2586, Anae109_3170, Anae109_3461.
- Propionyladenylate <=> Propanoate. ATP + Propanoate <=> Diphosphate + Propionyladenylate (R01354, EC 6.2.1.1). Catalysed by acetyl-CoA synthetase: Anae109_1767, Anae109_2586, Anae109_3170, Anae109_3461.
- Propanoyl phosphate <=> Propanoyl-CoA. Propanoyl-CoA + Orthophosphate <=> Propanoyl phosphate + CoA (R00921, EC 2.3.1.8). Catalysed by phosphate acetyltransferase: Anae109_3100.
- Enzyme N6-(dihydrolipoyl)lysine => Enzyme N6-(lipoyl)lysine. Enzyme N6-(dihydrolipoyl)lysine + NAD+ <=> Enzyme N6-(lipoyl)lysine + NADH + H+ (R07618, EC 1.8.1.4). Catalysed by dihydrolipoyl dehydrogenase: Anae109_1998.
- Propanoate <=> Propanoyl phosphate. ATP + Propanoate <=> ADP + Propanoyl phosphate (R01353, EC 2.7.2.1). Catalysed by acetate kinase: Anae109_1591, Anae109_3099.
- Propenoyl-CoA => Propanoyl-CoA. Propanoyl-CoA + NADP+ <=> Propenoyl-CoA + NADPH + H+ (R00919, EC 1.3.1.-). Catalysed by acrylyl-CoA reductase (NADPH): Anae109_2819.
- Acetyl-CoA => Malonyl-CoA. ATP + Acetyl-CoA + HCO3- <=> ADP + Orthophosphate + Malonyl-CoA (R00742, EC 6.4.1.2). Catalysed by acetyl-CoA carboxylase, biotin carboxylase subunit: Anae109_0279, Anae109_0695; acetyl-CoA carboxylase carboxyl transferase subunit alpha: Anae109_2311; acetyl-CoA carboxylase carboxyl transferase subunit beta: Anae109_2511; acetyl-CoA carboxylase biotin carboxyl carrier protein: Anae109_0694, Anae109_3861.
- (S)-Methylmalonate semialdehyde => Propanoyl-CoA. (S)-Methylmalonate semialdehyde + CoA + NAD+ <=> Propanoyl-CoA + CO2 + NADH + H+ (R00935, EC 1.2.1.27). Catalysed by malonate-semialdehyde dehydrogenase (acetylating) / methylmalonate-semialdehyde dehydrogenase: Anae109_1665.
- Succinate <=> Succinyl-CoA. ATP + Succinate + CoA <=> ADP + Orthophosphate + Succinyl-CoA (R00405, EC 6.2.1.5). Catalysed by succinyl-CoA synthetase alpha subunit: Anae109_2183, Anae109_3723; succinyl-CoA synthetase beta subunit: Anae109_2184, Anae109_3724.
- Glycerone phosphate => Methylglyoxal. Glycerone phosphate <=> Methylglyoxal + Orthophosphate (R01016, EC 4.2.3.3). Catalysed by methylglyoxal synthase: Anae109_2526.

Compounds on the reference map, across all species
Acetyl-CoA; Succinate; Thiamin diphosphate; Malonyl-CoA; Succinyl-CoA; beta-Alanine; Propanoyl-CoA; 2-Oxobutanoate; Glycerone phosphate; Propanoate; (S)-Lactate; 3-Oxopropanoate; (S)-Lactaldehyde; Propanal; Acrylic acid; Methylglyoxal; Propane-1,2-diol; (S)-Methylmalonyl-CoA; Propynoate; Lactoyl-CoA; Propenoyl-CoA; 3-Hydroxypropanoate; (R)-Methylmalonyl-CoA; Methylmalonate; 2-Methylcitrate; beta-Alanyl-CoA; Propanoyl phosphate; (Z)-But-2-ene-1,2,3-tricarboxylate; (2S,3R)-3-Hydroxybutane-1,2,3-tricarboxylate; Hydroxyacetone; 3-Hydroxypropionyl-CoA; Propane-1-ol; Propionyladenylate; 2-Hydroxybutanoic acid; 3-Oxopropionyl-CoA; (S)-Methylmalonate semialdehyde; Enzyme N6-(lipoyl)lysine; Enzyme N6-(dihydrolipoyl)lysine; 2-(alpha-Hydroxypropyl)thiamine diphosphate; Enzyme N6-(S-propyldihydrolipoyl)lysine; 2-Methyl-trans-aconitate

Related pathways
- Glycolysis / Gluconeogenesis; Citrate cycle (TCA cycle); Glycine, serine and threonine metabolism; Cysteine and methionine metabolism; Valine, leucine and isoleucine degradation; beta-Alanine metabolism; Pyruvate metabolism; C5-Branched dibasic acid metabolism; Pantothenate and CoA biosynthesis
